Trehalose biosynthesis in Parapontixanthobacter aurantiacus

Class: Glycan biosynthesis. Proteins placed by automatic annotation (unreviewed entries).

Member: trehalose-phosphatase (EC 3.1.3.12). Genes: otsB (GRI38_12760, A0A844ZML5)
  alpha,alpha-trehalose 6-phosphate + H2O = alpha,alpha-trehalose + phosphate [RHEA:23420]
